Organism: Chryseobacterium piscicola. Proteins placed by automatic annotation (unreviewed entries).

Sub-pathway: malonyl-CoA from acetyl-CoA
Step 1 of 1: biotin carboxylase (EC 6.3.4.14). Genes: B0A70_11295 (A0A1N7NBR0)
  N(6)-biotinyl-L-lysyl-[protein] + hydrogencarbonate + ATP = N(6)-carboxybiotinyl-L-lysyl-[protein] + ADP + phosphate + H(+) [RHEA:13501]
Step 1 of 1: acetyl-CoA carboxytransferase (EC 2.1.3.15). Genes: accD (B0A70_05690, A0A1N7JYH0), accA (B0A70_11215, A0A1N7NCK5)
  N(6)-carboxybiotinyl-L-lysyl-[protein] + acetyl-CoA = N(6)-biotinyl-L-lysyl-[protein] + malonyl-CoA [RHEA:54728]

Pathway: malonyl-CoA biosynthesis (lipid metabolism) in Chryseobacterium piscicola.
